MapMan bin: Secondary metabolism > terpenoids > terpene biosynthesis > mono-/sesquiterpene-/diterpene synthase
Species: Trifolium pratense
Database: MapMan bin assignment (PLAZA 5.0)
Identifier: 9.1.4.2
Parent bin: Secondary metabolism > terpenoids > terpene biosynthesis

Genes assigned to this bin (23):
- TPR.G31795
- TPR.G20252
- TPR.G14153
- TPR.G19043
- TPR.G22607
- TPR.G36721
- TPR.G32635
- TPR.G13924
- TPR.G34383
- TPR.G13910
- TPR.G36779
- TPR.G18072
- TPR.G34932
- TPR.G27461
- TPR.G33797
- TPR.G31791
- TPR.G1814
- TPR.G8343
- TPR.G32525
- TPR.G31649
- TPR.G28437
- TPR.G30796
- TPR.G31790
